Glycine, serine, alanine, and threonine metabolism in Tenacibaculum mesophilum DSM 13764
Subsystem of EMBL GEMs Tenacibaculum mesophilum DSM 13764, a genome-scale metabolic model of Tenacibaculum mesophilum DSM 13764. It holds 3 reactions and 2 genes.
The model file names no subsystems; reactions are grouped by the subsystem or pathway that their identifiers have in BiGG, VMH, KEGG or MetaCyc, so a group may be only a fragment of its pathway.

1. Glycine C acetyltransferase  irreversible (GLYATi), EC 2.3.1.37
   L-2-Amino-3-oxobutanoate + Coenzyme A => Acetyl-CoA + Glycine  (cytosol)
   Genes: kbl

2. L-allo-Threonine Aldolase (THRA2i), EC 4.1.2.5
   L-Allo-threonine => Acetaldehyde + Glycine  (cytosol)
   Genes: glyA

3. Threonine aldolase (THRAi), EC 4.1.2.5
   L-Threonine => Acetaldehyde + Glycine  (cytosol)
   Genes: glyA

Genes: kbl, glyA